Fatty acid biosynthesis in Vibrio viridaestus

Class: Lipid metabolism. Proteins placed by automatic annotation (unreviewed entries).

Member: enoyl-[acyl-carrier-protein] reductase (NADH) (EC 1.3.1.9); trans-2-enoyl-CoA reductase (NAD(+)) (EC 1.3.1.44). Genes: fabV (EES38_08835, A0A3N9U5L6)
  a 2,3-saturated acyl-[ACP] + NAD(+) = a (2E)-enoyl-[ACP] + NADH + H(+) [RHEA:10240]
  a 2,3-saturated acyl-CoA + NAD(+) = a (2E)-enoyl-CoA + NADH + H(+) [RHEA:18177]
Member: beta-ketoacyl-[acyl-carrier-protein] synthase III (EC 2.3.1.180). Genes: fabH (EES38_06395, A0A3N9TK73)
  malonyl-[ACP] + acetyl-CoA + H(+) = 3-oxobutanoyl-[ACP] + CO2 + CoA [RHEA:12080]
Member: 3-hydroxyacyl-[acyl-carrier-protein] dehydratase (EC 4.2.1.59); trans-2-decenoyl-[acyl-carrier-protein] isomerase (EC 5.3.3.14). Genes: fabA (EES38_09985, A0A3N9TJ27)
  a (3R)-hydroxyacyl-[ACP] = a (2E)-enoyl-[ACP] + H2O [RHEA:13097]
  (3R)-hydroxydecanoyl-[ACP] = (2E)-decenoyl-[ACP] + H2O [RHEA:41860]
  (2E)-decenoyl-[ACP] = (3Z)-decenoyl-[ACP] [RHEA:23568]
Member: 3-oxoacyl-[acyl-carrier-protein] reductase (EC 1.1.1.100). Genes: fabG (EES38_06405, A0A3N9TJR0)
  a (3R)-hydroxyacyl-[ACP] + NADP(+) = a 3-oxoacyl-[ACP] + NADPH + H(+) [RHEA:17397]
Member: beta-ketoacyl-[acyl-carrier-protein] synthase I (EC 2.3.1.41). Genes: EES38_05910 (A0A3N9U3G6)
  a fatty acyl-[ACP] + malonyl-[ACP] + H(+) = a 3-oxoacyl-[ACP] + holo-[ACP] + CO2 [RHEA:22836]
  (3Z)-decenoyl-[ACP] + malonyl-[ACP] + H(+) = 3-oxo-(5Z)-dodecenoyl-[ACP] + holo-[ACP] + CO2 [RHEA:54940]
Member: beta-ketoacyl-[acyl-carrier-protein] synthase I (EC 2.3.1.41); beta-ketoacyl-[acyl-carrier-protein] synthase II (EC 2.3.1.179). Genes: fabF (EES38_12375, A0A3N9TE64), fabF (EES38_07100, A0A3N9TJ25), EES38_06415 (A0A3N9TJU8)
  a fatty acyl-[ACP] + malonyl-[ACP] + H(+) = a 3-oxoacyl-[ACP] + holo-[ACP] + CO2 [RHEA:22836]
  (9Z)-hexadecenoyl-[ACP] + malonyl-[ACP] + H(+) = 3-oxo-(11Z)-octadecenoyl-[ACP] + holo-[ACP] + CO2 [RHEA:55040]
Other members. Genes: EES38_20745 (A0A3N9TAP9), EES38_17635 (A0A3N9TDT8), EES38_07015 (A0A3N9TJI2), acpP (EES38_06410, A0A3N9TKV2)
